Lipoic acid metabolism - Streptomyces albidoflavus
KEGG pathway salb00785
Organism: Streptomyces albidoflavus (Prokaryotes > Bacteria > Actinomycetota > Streptomyces)
Genes are placed on KEGG's reference pathway by orthology. The organism may not use every step.
Class: Metabolism > Metabolism of cofactors and vitamins

Pyruvate oxidation, pyruvate => acetyl-CoA (module M00307, complete in this genome):
1. Pyruvate + Thiamin diphosphate => 2-(alpha-Hydroxyethyl)thiamine diphosphate. Pyruvate + Thiamin diphosphate <=> 2-(alpha-Hydroxyethyl)thiamine diphosphate + CO2 (R00014, EC 1.2.4.1). Catalysed by pyruvate dehydrogenase E1 component: XNR_0839, XNR_4526, XNR_4699.
2. 2-(alpha-Hydroxyethyl)thiamine diphosphate + Enzyme N6-(lipoyl)lysine <=> [Dihydrolipoyllysine-residue acetyltransferase] S-acetyldihydrolipoyllysine + Thiamin diphosphate (R03270, EC 1.2.4.1). Catalysed by pyruvate dehydrogenase E1 component: XNR_0839, XNR_4526, XNR_4699.
3. [Dihydrolipoyllysine-residue acetyltransferase] S-acetyldihydrolipoyllysine => Acetyl-CoA + Enzyme N6-(dihydrolipoyl)lysine. Acetyl-CoA + Enzyme N6-(dihydrolipoyl)lysine <=> CoA + [Dihydrolipoyllysine-residue acetyltransferase] S-acetyldihydrolipoyllysine (R02569, EC 2.3.1.12). Catalysed by pyruvate dehydrogenase E2 component (dihydrolipoyllysine-residue acetyltransferase): XNR_4701.
  Alternative to steps 1-3: Pyruvate => Acetyl-CoA. Pyruvate + CoA + NAD+ <=> Acetyl-CoA + CO2 + NADH + H+ (R00209, EC 1.2.1.104). Catalysed by pyruvate dehydrogenase E1 component: XNR_0839, XNR_4526, XNR_4699; dihydrolipoyl dehydrogenase: XNR_0677, XNR_4702; pyruvate dehydrogenase E2 component (dihydrolipoyllysine-residue acetyltransferase): XNR_4701.
4. Enzyme N6-(dihydrolipoyl)lysine <=> Enzyme N6-(lipoyl)lysine. Enzyme N6-(dihydrolipoyl)lysine + NAD+ <=> Enzyme N6-(lipoyl)lysine + NADH + H+ (R07618, EC 1.8.1.4). Catalysed by dihydrolipoyl dehydrogenase: XNR_0677, XNR_4702.

Lipoic acid biosynthesis, plants and bacteria, octanoyl-ACP => dihydrolipoyl-E2/H (module M00881, complete in this genome):
1. Octanoyl-[acp] => [Lipoyl-carrier protein E2]-N6-octanoyl-L-lysine. Octanoyl-[acp] + Lipoyl-carrier protein E2 <=> [Lipoyl-carrier protein E2]-N6-octanoyl-L-lysine + Acyl-carrier protein (R12427, EC 2.3.1.181). Catalysed by lipoyl(octanoyl) transferase: XNR_4689.
2. [Lipoyl-carrier protein E2]-N6-octanoyl-L-lysine => Enzyme N6-(dihydrolipoyl)lysine. [Lipoyl-carrier protein E2]-N6-octanoyl-L-lysine + [Fe-S] cluster scaffold protein carrying a [4Fe-4S]2+ cluster + 2 S-Adenosyl-L-methionine + 2 Reduced [2Fe-2S] ferredoxin + 8 H+ <=> Enzyme N6-(dihydrolipoyl)lysine + [Fe-S] cluster scaffold protein + 2 Hydrogen sulfide + 4 Fe2+ + 2 L-Methionine + 2 5'-Deoxyadenosine + 2 Oxidized [2Fe-2S] ferredoxin (R12423, EC 2.8.1.8). Catalysed by lipoyl synthase: XNR_4688.
3. From the substrate of step 1: Octanoyl-[acp] => [Glycine cleavage system H]-N6-octanoyl-L-lysine. Octanoyl-[acp] + Glycine cleavage system H <=> [Glycine cleavage system H]-N6-octanoyl-L-lysine + Acyl-carrier protein (R12428, EC 2.3.1.181). Catalysed by lipoyl(octanoyl) transferase: XNR_4689.
4. [Glycine cleavage system H]-N6-octanoyl-L-lysine => Dihydrolipoylprotein. [Glycine cleavage system H]-N6-octanoyl-L-lysine + [Fe-S] cluster scaffold protein carrying a [4Fe-4S]2+ cluster + 2 S-Adenosyl-L-methionine + 2 Reduced [2Fe-2S] ferredoxin + 8 H+ <=> Dihydrolipoylprotein + [Fe-S] cluster scaffold protein + 2 Hydrogen sulfide + 4 Fe2+ + 2 L-Methionine + 2 5'-Deoxyadenosine + 2 Oxidized [2Fe-2S] ferredoxin (R12424, EC 2.8.1.8). Catalysed by lipoyl synthase: XNR_4688.

Glycine cleavage system (module M00621, complete in this genome):
1. Glycine + Lipoylprotein <=> [Protein]-S8-aminomethyldihydrolipoyllysine + CO2 (R03425, EC 1.4.4.2). Catalysed by glycine cleavage system P protein (glycine dehydrogenase): XNR_5466.
2. [Protein]-S8-aminomethyldihydrolipoyllysine + Tetrahydrofolate <=> Dihydrolipoylprotein + 5,10-Methylenetetrahydrofolate + Ammonia (R04125, EC 2.1.2.10). Catalysed by glycine cleavage system T protein (aminomethyltransferase): XNR_1359.
3. Dihydrolipoylprotein <=> Lipoylprotein. Dihydrolipoylprotein + NAD+ <=> Lipoylprotein + NADH + H+ (R03815, EC 1.8.1.4). Catalysed by dihydrolipoyl dehydrogenase: XNR_0677, XNR_4702.
4. From the substrate of step 2: Glycine + Tetrahydrofolate => Ammonia + 5,10-Methylenetetrahydrofolate. Glycine + Tetrahydrofolate + NAD+ <=> 5,10-Methylenetetrahydrofolate + Ammonia + CO2 + NADH + H+ (R01221, EC 1.4.1.27). Catalysed by glycine cleavage system P protein (glycine dehydrogenase): XNR_5466; dihydrolipoyl dehydrogenase: XNR_0677, XNR_4702; glycine cleavage system T protein (aminomethyltransferase): XNR_1359; glycine cleavage system H protein: XNR_1360, XNR_3231.

Further reactions:
  Links Enzyme N6-(dihydrolipoyl)lysine + 2-Methylpropanoyl-CoA and [Dihydrolipoyllysine-residue (2-methylpropanoyl)transferase] S-(2-methylpropanoyl)dihydrolipoyllysine. 2-Methylpropanoyl-CoA + Enzyme N6-(dihydrolipoyl)lysine <=> CoA + [Dihydrolipoyllysine-residue (2-methylpropanoyl)transferase] S-(2-methylpropanoyl)dihydrolipoyllysine (R02662, EC 2.3.1.168). Catalysed by 2-oxoisovalerate dehydrogenase E2 component (dihydrolipoyl transacylase): XNR_3069, XNR_3056.
  Links Enzyme N6-(dihydrolipoyl)lysine + (S)-2-Methylbutanoyl-CoA and [Dihydrolipoyllysine-residue (2-methylpropanoyl)transferase] S-(2-methylbutanoyl)dihydrolipoyllysine. (S)-2-Methylbutanoyl-CoA + Enzyme N6-(dihydrolipoyl)lysine <=> CoA + [Dihydrolipoyllysine-residue (2-methylpropanoyl)transferase] S-(2-methylbutanoyl)dihydrolipoyllysine (R03174, EC 2.3.1.168). Catalysed by 2-oxoisovalerate dehydrogenase E2 component (dihydrolipoyl transacylase): XNR_3069, XNR_3056.
  Links Enzyme N6-(dihydrolipoyl)lysine + 3-Methylbutanoyl-CoA and [Dihydrolipoyllysine-residue (2-methylpropanoyl)transferase] S-(3-methylbutanoyl)dihydrolipoyllysine. 3-Methylbutanoyl-CoA + Enzyme N6-(dihydrolipoyl)lysine <=> CoA + [Dihydrolipoyllysine-residue (2-methylpropanoyl)transferase] S-(3-methylbutanoyl)dihydrolipoyllysine (R04097, EC 2.3.1.168). Catalysed by 2-oxoisovalerate dehydrogenase E2 component (dihydrolipoyl transacylase): XNR_3069, XNR_3056.
  2-Oxoglutarate + Thiamin diphosphate => 3-Carboxy-1-hydroxypropyl-ThPP. 2-Oxoglutarate + Thiamin diphosphate <=> 3-Carboxy-1-hydroxypropyl-ThPP + CO2 (R00621, EC 1.2.4.2). Catalysed by multifunctional 2-oxoglutarate metabolism enzyme: XNR_1523.
  3-Carboxy-1-hydroxypropyl-ThPP + Enzyme N6-(lipoyl)lysine <=> [Dihydrolipoyllysine-residue succinyltransferase] S-succinyldihydrolipoyllysine + Thiamin diphosphate (R03316, EC 1.2.4.2). Catalysed by multifunctional 2-oxoglutarate metabolism enzyme: XNR_1523.
  Links Thiamin diphosphate + 3-Methyl-2-oxobutanoic acid and 2-Methyl-1-hydroxypropyl-ThPP. 3-Methyl-2-oxobutanoic acid + Thiamin diphosphate <=> 2-Methyl-1-hydroxypropyl-ThPP + CO2 (R07599, EC 1.2.4.4). Catalysed by 2-oxoisovalerate dehydrogenase E1 component subunit alpha: XNR_3054, XNR_3067; 2-oxoisovalerate dehydrogenase E1 component subunit beta: XNR_3068, XNR_3055.
  Links 2-Methyl-1-hydroxypropyl-ThPP + Enzyme N6-(lipoyl)lysine and Thiamin diphosphate + [Dihydrolipoyllysine-residue (2-methylpropanoyl)transferase] S-(2-methylpropanoyl)dihydrolipoyllysine. 2-Methyl-1-hydroxypropyl-ThPP + Enzyme N6-(lipoyl)lysine <=> [Dihydrolipoyllysine-residue (2-methylpropanoyl)transferase] S-(2-methylpropanoyl)dihydrolipoyllysine + Thiamin diphosphate (R07600, EC 1.2.4.4). Catalysed by 2-oxoisovalerate dehydrogenase E1 component subunit alpha: XNR_3054, XNR_3067; 2-oxoisovalerate dehydrogenase E1 component subunit beta: XNR_3068, XNR_3055.
  Links Thiamin diphosphate + 4-Methyl-2-oxopentanoate and 3-Methyl-1-hydroxybutyl-ThPP. 4-Methyl-2-oxopentanoate + Thiamin diphosphate <=> 3-Methyl-1-hydroxybutyl-ThPP + CO2 (R07601, EC 1.2.4.4). Catalysed by 2-oxoisovalerate dehydrogenase E1 component subunit alpha: XNR_3054, XNR_3067; 2-oxoisovalerate dehydrogenase E1 component subunit beta: XNR_3068, XNR_3055.
  Links 3-Methyl-1-hydroxybutyl-ThPP + Enzyme N6-(lipoyl)lysine and Thiamin diphosphate + [Dihydrolipoyllysine-residue (2-methylpropanoyl)transferase] S-(3-methylbutanoyl)dihydrolipoyllysine. 3-Methyl-1-hydroxybutyl-ThPP + Enzyme N6-(lipoyl)lysine <=> [Dihydrolipoyllysine-residue (2-methylpropanoyl)transferase] S-(3-methylbutanoyl)dihydrolipoyllysine + Thiamin diphosphate (R07602, EC 1.2.4.4). Catalysed by 2-oxoisovalerate dehydrogenase E1 component subunit alpha: XNR_3054, XNR_3067; 2-oxoisovalerate dehydrogenase E1 component subunit beta: XNR_3068, XNR_3055.
  Links Thiamin diphosphate + (S)-3-Methyl-2-oxopentanoic acid and 2-Methyl-1-hydroxybutyl-ThPP. (S)-3-Methyl-2-oxopentanoic acid + Thiamin diphosphate <=> 2-Methyl-1-hydroxybutyl-ThPP + CO2 (R07603, EC 1.2.4.4). Catalysed by 2-oxoisovalerate dehydrogenase E1 component subunit alpha: XNR_3054, XNR_3067; 2-oxoisovalerate dehydrogenase E1 component subunit beta: XNR_3068, XNR_3055.
  Links 2-Methyl-1-hydroxybutyl-ThPP + Enzyme N6-(lipoyl)lysine and Thiamin diphosphate + [Dihydrolipoyllysine-residue (2-methylpropanoyl)transferase] S-(2-methylbutanoyl)dihydrolipoyllysine. 2-Methyl-1-hydroxybutyl-ThPP + Enzyme N6-(lipoyl)lysine <=> [Dihydrolipoyllysine-residue (2-methylpropanoyl)transferase] S-(2-methylbutanoyl)dihydrolipoyllysine + Thiamin diphosphate (R07604, EC 1.2.4.4). Catalysed by 2-oxoisovalerate dehydrogenase E1 component subunit alpha: XNR_3054, XNR_3067; 2-oxoisovalerate dehydrogenase E1 component subunit beta: XNR_3068, XNR_3055.
  [Dihydrolipoyllysine-residue succinyltransferase] S-succinyldihydrolipoyllysine => Succinyl-CoA + Enzyme N6-(dihydrolipoyl)lysine. Succinyl-CoA + Enzyme N6-(dihydrolipoyl)lysine <=> CoA + [Dihydrolipoyllysine-residue succinyltransferase] S-succinyldihydrolipoyllysine (R02570, EC 2.3.1.61). Catalysed by multifunctional 2-oxoglutarate metabolism enzyme: XNR_1523.
  (R)-Lipoate => Lipoyl-AMP. ATP + (R)-Lipoate <=> Diphosphate + Lipoyl-AMP (R07770, EC 6.3.1.20). Catalysed by lipoate---protein ligase: XNR_0483.
  Octanoic acid => [Lipoyl-carrier protein E2]-N6-octanoyl-L-lysine. ATP + Octanoic acid + Lipoyl-carrier protein E2 <=> [Lipoyl-carrier protein E2]-N6-octanoyl-L-lysine + AMP + Diphosphate (R12429, EC 6.3.1.20). Catalysed by lipoate---protein ligase: XNR_0483.
  (R)-Lipoate => Lipoylprotein. ATP + (R)-Lipoate + Glycine cleavage system H <=> Lipoylprotein + AMP + Diphosphate (R12433, EC 6.3.1.20). Catalysed by lipoate---protein ligase: XNR_0483.
  Dihydrolipoate => Dihydrolipoyl-AMP. ATP + Dihydrolipoate <=> Dihydrolipoyl-AMP + Diphosphate (R12434). Catalysed by lipoate---protein ligase: XNR_0483.
  (R)-Lipoate => Enzyme N6-(lipoyl)lysine. ATP + (R)-Lipoate + Lipoyl-carrier protein E2 <=> Enzyme N6-(lipoyl)lysine + AMP + Diphosphate (R12449, EC 6.3.1.20). Catalysed by lipoate---protein ligase: XNR_0483.

Modules complete in this genome:
  Glycine cleavage system (M00621)
  Pyruvate oxidation, pyruvate => acetyl-CoA (M00307)
  Lipoic acid biosynthesis, plants and bacteria, octanoyl-ACP => dihydrolipoyl-E2/H (M00881)
